A KEGG organism pathway
Organism: Paenibacillus elgii (Prokaryotes > Bacteria > Bacilli > Paenibacillus)
The steps and any description are KEGG's general ones. This genome's genes are matched to them by orthology.
Only part of this genome's gene assignments is listed here.

[Reactions]
5-Aminopentanoate <=> 5-Oxopentanoate. 5-Aminopentanoate + 2-Oxoglutarate <=> 5-Oxopentanoate + L-Glutamate (R02274, EC 2.6.1.48). Catalysed by 4-aminobutyrate aminotransferase / (S)-3-amino-2-methylpropionate transaminase / 5-aminovalerate transaminase: gabT (ACJ7K1_03100).
(S)-2-Hydroxyglutarate => 2-Oxoglutarate. (S)-2-Hydroxyglutarate + Quinone <=> 2-Oxoglutarate + Hydroquinone (R12217, EC 1.1.5.13). Catalysed by (S)-2-hydroxyglutarate dehydrogenase: lhgO (ACJ7K1_27020).
Acetoacetyl-CoA => Acetyl-CoA. 2 Acetyl-CoA <=> CoA + Acetoacetyl-CoA (R00238, EC 2.3.1.9). Catalysed by acetyl-CoA C-acetyltransferase: ACJ7K1_27320.
Enzyme N6-(dihydrolipoyl)lysine => Enzyme N6-(lipoyl)lysine. Enzyme N6-(dihydrolipoyl)lysine + NAD+ <=> Enzyme N6-(lipoyl)lysine + NADH + H+ (R07618, EC 1.8.1.4). Catalysed by dihydrolipoyl dehydrogenase: lpdA (ACJ7K1_01415), lpdA (ACJ7K1_12040), lpdA (ACJ7K1_22235).
L-Lysine <=> (3S)-3,6-Diaminohexanoate (R00461, EC 5.4.3.2). Catalysed by lysine 2,3-aminomutase: ablA (ACJ7K1_03155).
Acetoacetate + Butanoyl-CoA => Acetoacetyl-CoA. Butanoyl-CoA + Acetoacetate <=> Butanoic acid + Acetoacetyl-CoA (R01365, EC 2.8.3.9). Catalysed by acetate CoA/acetoacetate CoA-transferase alpha subunit: ACJ7K1_03080.
D-Lysine <=> 6-Amino-2-oxohexanoate. D-Lysine + 2-Oxo acid <=> 6-Amino-2-oxohexanoate + D-Amino acid (R02851, EC 2.6.1.21). Catalysed by D-alanine transaminase: dat (ACJ7K1_10235), dat (ACJ7K1_25830).

The pathway described above: Lysine degradation - Paenibacillus elgii
KEGG pathway pelg00310
Class: Metabolism > Amino acid metabolism
